One subsystem of KBase model GCF_000215995.1, a genome-scale metabolic model of Pyrococcus yayanosii CH1: 9 reactions.
The model file names no subsystems; reactions are grouped by the subsystem or pathway that their identifiers have in BiGG, VMH, KEGG or MetaCyc, so a group may be only a fragment of its pathway.

1. GTP 7,8-8,9-dihydrolase (diphosphate-forming), EC 3.5.4.25
   3 H2O + GTP => PPi + Formate + 3 H+ + 2,5-Diamino-6-(5'-phosphoribosylamino)-4-pyrimidineone  (cytosol)

2. 2,5-Diamino-6-hydroxy-4-(5-phosphoribosylamino)-pyrimidine 2-aminohydrolase, EC 3.5.4.26
   H2O + H+ + 2,5-Diamino-6-(5'-phosphoribosylamino)-4-pyrimidineone => NH3 + 5-Amino-6--5-phosphoribosylaminouracil  (cytosol)

3. 5-amino-6-(5-phosphoribitylamino)uracil:NADP+ 1'-oxidoreductase, EC 1.1.1.193
   NADPH + H+ + 5-Amino-6--5-phosphoribosylaminouracil => NADP + 5-Amino-6--5-phosphoribitylaminouracil  (cytosol)

4. pyrimidine phosphatase, EC 3.1.3.-, 3.1.3.104
   H2O + 5-Amino-6--5-phosphoribitylaminouracil => Phosphate + 4--1-D-Ribitylamino-5-aminouracil  (cytosol)

5. 5-amino-6-(D-ribitylamino)uracil butanedionetransferase, EC 2.5.1.78
   4--1-D-Ribitylamino-5-aminouracil + 3-4-dihydroxy-2-butanone4-phosphate => 2 H2O + Phosphate + H+ + 6-7-Dimethyl-8--1-D-ribityllumazine  (cytosol)

6. 6,7-Dimethyl-8-(1-D-ribityl)lumazine:6,7-dimethyl-8-(1-D-ribityl)lumazine 2,3-butanediyltransferase, EC 2.5.1.9
   H+ + 2 6-7-Dimethyl-8--1-D-ribityllumazine => Riboflavin + 4--1-D-Ribitylamino-5-aminouracil  (cytosol)

7. ATP:riboflavin 5'-phosphotransferase, EC 2.7.1.26
   ATP + Riboflavin => ADP + FMN + H+  (cytosol)

8. ATP:FMN adenylyltransferase, EC 2.7.7.2
   ATP + FMN => PPi + FAD  (cytosol)

9. D-ribulose 5-phosphate formate-lyase (L-3,4-dihydroxybutan-2-one 4-phosphate-forming), EC 4.1.99.12
   D-Ribulose5-phosphate => Formate + H+ + 3-4-dihydroxy-2-butanone4-phosphate  (cytosol)

Subsystem: Riboflavin metabolism